Galactose metabolism in Dolichospermum compactum NIES-806

Class: Carbohydrate metabolism. Proteins placed by automatic annotation (unreviewed entries).

Member: UDP-glucose 4-epimerase (EC 5.1.3.2). Genes: NIES806_09900 (A0A1Z4UZX3), NIES806_40510 (A0A1Z4V8B0)
  UDP-alpha-D-glucose = UDP-alpha-D-galactose [RHEA:22168]
